Glycerophospholipid metabolism in Glycomyces tenuis DSM 44171
Subsystem of EMBL GEMs Glycomyces tenuis DSM 44171, a genome-scale metabolic model of Glycomyces tenuis DSM 44171. It holds 53 reactions and 12 genes.
The model file names no subsystems; reactions are grouped by the subsystem or pathway that their identifiers have in BiGG, VMH, KEGG or MetaCyc, so a group may be only a fragment of its pathway.

reaction | equation | compartment | EC | gene rule | PMID
2-acyl-glycerophospho-ethanolamine acyltransferase (n-C12:0) | 2-Acyl-sn-glycero-3-phosphoethanolamine (n-C12:0) + ATP + Dodecanoate (n-C12:0) → AMP + Phosphatidylethanolamine (didodecanoyl, n-C12:0) + Diphosphate | cytosol | - | WP_026929306.1 | -
2-acyl-glycerophospho-ethanolamine acyltransferase (n-C14:0) | 2-Acyl-sn-glycero-3-phosphoethanolamine (n-C14:0) + ATP + Tetradecanoate (n-C14:0) → AMP + Phosphatidylethanolamine (ditetradecanoyl, n-C14:0) + Diphosphate | cytosol | - | WP_026929306.1 | -
2-acyl-glycerophospho-ethanolamine acyltransferase (n-C14:1) | 2-Acyl-sn-glycero-3-phosphoethanolamine (n-C14:1) + ATP + Tetradecenoate (n-C14:1) → AMP + Phosphatidylethanolamine (ditetradec-7-enoyl, n-C14:1) + Diphosphate | cytosol | - | WP_026929306.1 | -
2-acyl-glycerophospho-glycerol acyltransferase (n-C12:0) | 2-Acyl-sn-glycero-3-phosphoglycerol (n-C12:0) + ATP + Dodecanoate (n-C12:0) → AMP + Phosphatidylglycerol (didodecanoyl, n-C12:0) + Diphosphate | cytosol | - | WP_026929306.1 | -
2-acyl-glycerophospho-glycerol acyltransferase (n-C14:0) | 2-Acyl-sn-glycero-3-phosphoglycerol (n-C14:0) + ATP + Tetradecanoate (n-C14:0) → AMP + Phosphatidylglycerol (ditetradecanoyl, n-C14:0) + Diphosphate | cytosol | - | WP_026929306.1 | -
2-acyl-glycerophospho-glycerol acyltransferase (n-C14:1) | 2-Acyl-sn-glycero-3-phosphoglycerol (n-C14:1) + ATP + Tetradecenoate (n-C14:1) → AMP + Phosphatidylglycerol (ditetradec-7-enoyl, n-C14:1) + Diphosphate | cytosol | - | WP_026929306.1 | -
Acyl-(acyl carrier protein):phosphate acyltransferase (C16:1) | H+ + Cis-hexadec-9-enoyl-[acyl-carrier protein] (n-C16:1) + Phosphate → Acyl carrier protein + Hexadecanoyl-phosphate (n-C16:1) | cytosol | - | - | -
Acylphosphatase (C16:1) | H2O + Hexadecanoyl-phosphate (n-C16:1) → 2 H+ + Hexadecenoate (n-C16:1) + Phosphate | cytosol | - | WP_026931997.1 | -
2-acyl-glycerophospho-ethanolamine acyltransferase (n-C16:1) | 2-Acyl-sn-glycero-3-phosphoethanolamine (n-C16:1) + ATP + Hexadecenoate (n-C16:1) → AMP + Phosphatidylethanolamine (dihexadec-9enoyl, n-C16:1) + Diphosphate | cytosol | - | WP_026929306.1 | -
2-acyl-glycerophospho-glycerol acyltransferase (n-C16:1) | 2-Acyl-sn-glycero-3-phosphoglycerol (n-C16:1) + ATP + Hexadecenoate (n-C16:1) → AMP + Phosphatidylglycerol (dihexadec-9-enoyl, n-C16:1) + Diphosphate | cytosol | - | WP_026929306.1 | -
Acyl-(acyl carrier protein):phosphate acyltransferase (C18:0) | H+ + Octadecanoyl-ACP (n-C18:0ACP) + Phosphate → Acyl carrier protein + Octadecanoyl-phosphate (n-C18:0) | cytosol | - | - | -
Acylphosphatase (C18:0) | H2O + Octadecanoyl-phosphate (n-C18:0) → 2 H+ + Octadecanoate (n-C18:0) + Phosphate | cytosol | - | WP_026931997.1 | -
2-acyl-glycerophospho-ethanolamine acyltransferase (n-C18:0) | 2-Acyl-sn-glycero-3-phosphoethanolamine (n-C18:0) + ATP + Octadecanoate (n-C18:0) → AMP + Phosphatidylethanolamine (dioctadecanoyl, n-C18:0) + Diphosphate | cytosol | 2.3.1.40 | WP_026929306.1 | -
2-acyl-glycerophospho-glycerol acyltransferase (n-C18:0) | 2-Acyl-sn-glycero-3-phosphoglycerol (n-C18:0) + ATP + Octadecanoate (n-C18:0) → AMP + Phosphatidylglycerol (dioctadecanoyl, n-C18:0) + Diphosphate | cytosol | - | WP_026929306.1 | -
Acyl-(acyl carrier protein):phosphate acyltransferase (C18:1) | H+ + Cis-octadec-11-enoyl-[acyl-carrier protein] (n-C18:1) + Phosphate → Acyl carrier protein + Octadecanoyl-phosphate (n-C18:1) | cytosol | - | - | -
Acylphosphatase (C18:1) | H2O + Octadecanoyl-phosphate (n-C18:1) → 2 H+ + Octadecenoate (n-C18:1) + Phosphate | cytosol | - | WP_026931997.1 | -
2-acyl-glycerophospho-ethanolamine acyltransferase (n-C18:1) | 2-Acyl-sn-glycero-3-phosphoethanolamine (n-C18:1) + ATP + Octadecenoate (n-C18:1) → AMP + Phosphatidylethanolamine (dioctadec-11-enoyl, n-C18:1) + Diphosphate | cytosol | - | WP_026929306.1 | -
2-acyl-glycerophospho-glycerol acyltransferase (n-C18:1) | 2-Acyl-sn-glycero-3-phosphoglycerol (n-C18:1) + ATP + Octadecenoate (n-C18:1) → AMP + Phosphatidylglycerol (dioctadec-11-enoyl, n-C18:1) + Diphosphate | cytosol | - | WP_026929306.1 | -
Diacylglycerol kinase (n-C12:0) | 1,2-Diacyl-sn-glycerol (didodecanoyl, n-C12:0) + ATP → ADP + H+ + 1,2-didodecanoyl-sn-glycerol 3-phosphate | cytosol | - | WP_035697136.1 | -
Diacylglycerol kinase (n-C14:0) | 1,2-Diacyl-sn-glycerol (ditetradecanoyl, n-C14:0) + ATP → ADP + H+ + 1,2-ditetradecanoyl-sn-glycerol 3-phosphate | cytosol | - | WP_035697136.1 | -
Diacylglycerol kinase (n-C16:0) | 1,2-Diacyl-sn-glycerol (dihexadecanoyl, n-C16:0) + ATP → ADP + H+ + 1,2-dihexadecanoyl-sn-glycerol 3-phosphate | cytosol | 2.7.1.107 | WP_035697136.1 | -
CDP-diacylglycerol synthetase (n-C16:0) | CTP + H+ + 1,2-dihexadecanoyl-sn-glycerol 3-phosphate → CDP-1,2-dihexadecanoylglycerol + Diphosphate | cytosol | 2.7.7.41 | WP_051325381.1 | -
Phosphatidylglycerol synthase (n-C16:0) | CDP-1,2-dihexadecanoylglycerol + Glycerol 3-phosphate → CMP + H+ + Phosphatidylglycerophosphate (dihexadecanoyl, n-C16:0) | cytosol | 2.7.8.5 | WP_026930371.1 or WP_026931611.1 or WP_051325371.1 | -
Glycerophosphodiester phosphodiesterase (Glycerophosphoethanolamine) | Sn-Glycero-3-phosphoethanolamine + H2O → Ethanolamine + Glycerol 3-phosphate + H+ | cytosol | 3.1.4.46 | WP_026929396.1 or WP_081687123.1 | -
Glycerol-3-phosphate acyltransferase (C16:0) | Glycerol 3-phosphate + Palmitoyl-ACP (n-C16:0ACP) → 1-hexadecanoyl-sn-glycerol 3-phosphate + Acyl carrier protein | cytosol | 2.3.1.15 | - | -
1-hexadecanoyl-sn-glycerol 3-phosphate O-acyltransferase (n-C16:0) | 1-hexadecanoyl-sn-glycerol 3-phosphate + Palmitoyl-ACP (n-C16:0ACP) → Acyl carrier protein + 1,2-dihexadecanoyl-sn-glycerol 3-phosphate | cytosol | 2.3.1.51 | WP_026929331.1 | -
Glycerol-3-phosphate acyltransferase (C18:1) | Glycerol 3-phosphate + Cis-octadec-11-enoyl-[acyl-carrier protein] (n-C18:1) → 1-octadec-11-enoyl-sn-glycerol 3-phosphate + Acyl carrier protein | cytosol | 2.3.1.15 | - | -
1-octadec-7-enoyl-sn-glycerol 3-phosphate O-acyltransferase (n-C18:1) | 1-octadec-11-enoyl-sn-glycerol 3-phosphate + Cis-octadec-11-enoyl-[acyl-carrier protein] (n-C18:1) → Acyl carrier protein + 1,2-dioctadec-11-enoyl-sn-glycerol 3-phosphate | cytosol | 2.3.1.51 | - | -
Glycerol-3-phosphate dehydrogenase (NAD) | Glycerol 3-phosphate + NAD+ ⇌ Dihydroxyacetone phosphate + H+ + NADH | cytosol | 1.1.1.94 | WP_026929476.1 or WP_026932268.1 | -
Lysophospholipase L2 (2-acylglycerophosphoglycerol, n-C16:0) | 2-Acyl-sn-glycero-3-phosphoglycerol (n-C16:0) + H2O → Glycerophosphoglycerol + H+ + Hexadecanoate (n-C16:0) | cytosol | - | - | -
Glycerophosphodiester phosphodiesterase (Glycerophosphoglycerol) | Glycerophosphoglycerol + H2O → Glycerol + Glycerol 3-phosphate + H+ | cytosol | 3.1.4.46 | - | -
2-acyl-glycerophospho-ethanolamine acyltransferase (n-C16:0) | 2-Acyl-sn-glycero-3-phosphoethanolamine (n-C16:0) + ATP + Hexadecanoate (n-C16:0) → AMP + Phosphatidylethanolamine (dihexadecanoyl, n-C16:0) + Diphosphate | cytosol | 2.3.1.40 | WP_026929306.1 | -
2-acyl-glycerophospho-glycerol acyltransferase (n-C16:0) | 2-Acyl-sn-glycero-3-phosphoglycerol (n-C16:0) + ATP + Hexadecanoate (n-C16:0) → AMP + Phosphatidylglycerol (dihexadecanoyl, n-C16:0) + Diphosphate | cytosol | - | WP_026929306.1 | -
Phosphatidate phosphatase (periplasmic, n-C12:0) | H2O + 1,2-didodecanoyl-sn-glycerol 3-phosphate → 1,2-Diacyl-sn-glycerol (didodecanoyl, n-C12:0) + Phosphate | periplasm | - | - | -
Phosphatidate phosphatase (periplasmic, n-C14:0) | H2O + 1,2-ditetradecanoyl-sn-glycerol 3-phosphate → 1,2-Diacyl-sn-glycerol (ditetradecanoyl, n-C14:0) + Phosphate | periplasm | - | - | -
Phosphatidate phosphatase (periplasmic, n-C16:0) | H2O + 1,2-dihexadecanoyl-sn-glycerol 3-phosphate → 1,2-Diacyl-sn-glycerol (dihexadecanoyl, n-C16:0) + Phosphate | periplasm | 3.1.3.4 | - | -
Phosphatidylglycerol phosphate phosphatase (periplasm, n-C16:0) | H2O + Phosphatidylglycerophosphate (dihexadecanoyl, n-C16:0) → Phosphatidylglycerol (dihexadecanoyl, n-C16:0) + Phosphate | periplasm | 3.1.3.27 | - | -
Phospholipase A1 (phosphatidylglycerol, n-C16:0) (periplasm) | H2O + Phosphatidylglycerol (dihexadecanoyl, n-C16:0) → 2-Acyl-sn-glycero-3-phosphoglycerol (n-C16:0) + H+ + Hexadecanoate (n-C16:0) | periplasm | - | - | -
Phospholipase A1 (phosphatidylethanolamine, n-C12:0) (periplasm) | H2O + Phosphatidylethanolamine (didodecanoyl, n-C12:0) → 2-Acyl-sn-glycero-3-phosphoethanolamine (n-C12:0) + Dodecanoate (n-C12:0) + H+ | periplasm | - | - | -
Phospholipase A1 (phosphatidylethanolamine, n-C14:0) (periplasm) | H2O + Phosphatidylethanolamine (ditetradecanoyl, n-C14:0) → 2-Acyl-sn-glycero-3-phosphoethanolamine (n-C14:0) + H+ + Tetradecanoate (n-C14:0) | periplasm | - | - | -
Phospholipase A1 (phosphatidylethanolamine, n-C14:1) (periplasm) | H2O + Phosphatidylethanolamine (ditetradec-7-enoyl, n-C14:1) → 2-Acyl-sn-glycero-3-phosphoethanolamine (n-C14:1) + H+ + Tetradecenoate (n-C14:1) | periplasm | - | - | -
Phospholipase A1 (phosphatidylethanolamine, n-C16:0) (periplasm) | H2O + Phosphatidylethanolamine (dihexadecanoyl, n-C16:0) → 2-Acyl-sn-glycero-3-phosphoethanolamine (n-C16:0) + H+ + Hexadecanoate (n-C16:0) | periplasm | 3.1.1.32 | - | -
Phospholipase A1 (phosphatidylethanolamine, n-C16:1) (periplasm) | H2O + Phosphatidylethanolamine (dihexadec-9enoyl, n-C16:1) → 2-Acyl-sn-glycero-3-phosphoethanolamine (n-C16:1) + H+ + Hexadecenoate (n-C16:1) | periplasm | - | - | -
Phospholipase A1 (phosphatidylethanolamine, n-C18:0) (periplasm) | H2O + Phosphatidylethanolamine (dioctadecanoyl, n-C18:0) → 2-Acyl-sn-glycero-3-phosphoethanolamine (n-C18:0) + H+ + Octadecanoate (n-C18:0) | periplasm | 3.1.1.32 | - | -
Phospholipase A1 (phosphatidylethanolamine, n-C18:1) (periplasm) | H2O + Phosphatidylethanolamine (dioctadec-11-enoyl, n-C18:1) → 2-Acyl-sn-glycero-3-phosphoethanolamine (n-C18:1) + H+ + Octadecenoate (n-C18:1) | periplasm | - | - | -
Phospholipase A1 (phosphatidylglycerol, n-C12:0) (periplasm) | H2O + Phosphatidylglycerol (didodecanoyl, n-C12:0) → 2-Acyl-sn-glycero-3-phosphoglycerol (n-C12:0) + Dodecanoate (n-C12:0) + H+ | periplasm | - | - | -
Phospholipase A1 (phosphatidylglycerol, n-C14:0) (periplasm) | H2O + Phosphatidylglycerol (ditetradecanoyl, n-C14:0) → 2-Acyl-sn-glycero-3-phosphoglycerol (n-C14:0) + H+ + Tetradecanoate (n-C14:0) | periplasm | - | - | -
Phospholipase A1 (phosphatidylglycerol, n-C14:1) (periplasm) | H2O + Phosphatidylglycerol (ditetradec-7-enoyl, n-C14:1) → 2-Acyl-sn-glycero-3-phosphoglycerol (n-C14:1) + H+ + Tetradecenoate (n-C14:1) | periplasm | - | - | -
Phospholipase A1 (phosphatidylglycerol, n-C16:1) (periplasm) | H2O + Phosphatidylglycerol (dihexadec-9-enoyl, n-C16:1) → 2-Acyl-sn-glycero-3-phosphoglycerol (n-C16:1) + H+ + Hexadecenoate (n-C16:1) | periplasm | - | - | -
Phospholipase A1 (phosphatidylglycerol, n-C18:0) (periplasm) | H2O + Phosphatidylglycerol (dioctadecanoyl, n-C18:0) → 2-Acyl-sn-glycero-3-phosphoglycerol (n-C18:0) + H+ + Octadecanoate (n-C18:0) | periplasm | - | - | -
Phospholipase A1 (phosphatidylglycerol, n-C18:1) (periplasm) | H2O + Phosphatidylglycerol (dioctadec-11-enoyl, n-C18:1) → 2-Acyl-sn-glycero-3-phosphoglycerol (n-C18:1) + H+ + Octadecenoate (n-C18:1) | periplasm | - | - | -
Phospholipase A2 (phosphatidate, n-C18:1) (periplasm) | H2O + 1,2-dioctadec-11-enoyl-sn-glycerol 3-phosphate → 1-octadec-11-enoyl-sn-glycerol 3-phosphate + H+ + Octadecenoate (n-C18:1) | periplasm | - | - | -
Lysophospholipase L1 (2-acylglycerophosphotidate, n-C18:1) (periplasm) | 1-octadec-11-enoyl-sn-glycerol 3-phosphate + H2O → Glycerol 3-phosphate + H+ + Octadecenoate (n-C18:1) | periplasm | - | - | -

Genes: WP_026929306.1, WP_026929331.1, WP_026931997.1, WP_035697136.1, WP_051325381.1, WP_026929476.1, WP_026932268.1, WP_026929396.1, WP_081687123.1, WP_026930371.1, WP_026931611.1, WP_051325371.1